Novobiocin biosynthesis in Serratia sp. AS12
Subsystem of Path2Models BMID000000141350, a genome-scale metabolic model of Serratia sp. AS12. It holds 2 reactions and 9 genes.
The model assigns no subsystems; reactions are grouped by the KEGG pathway of their KEGG reaction, so a group may be only a fragment of its pathway. Arrows are two-way because the pipeline did not curate directions.

1. L-tyrosine:2-oxoglutarate aminotransferase (MNXR32524_i), EC 2.6.1.1, 2.6.1.5, 2.6.1.57, 2.6.1.9
   2-oxoglutarate + L-tyrosine zwitterion <=> 3-(4-hydroxyphenyl)pyruvate + L-glutamate  (intracellular)
   Genes: SerAS12_1700 or SerAS12_1585 or SerAS12_2023 or SerAS12_3162 or SerAS12_4549 or MetaCyc_GH4I_194_MONOMER or MetaCyc_GH4I_3621_MONOMER or MetaCyc_GH4I_4646_MONOMER

2. Prephenate:NAD+ oxidoreductase(decarboxylating) (MNXR4402_i), EC 1.3.1.12, 1.3.1.43, 1.3.1.52
   prephenate + NAD(+) <=> NADH(2-) + CO(2) + 3-(4-hydroxyphenyl)pyruvate  (intracellular)
   Genes: SerAS12_0804